AGORA2 Eubacterium brachy ATCC 33089: Purine synthesis
Organism: Eubacterium brachy ATCC 33089
9 reactions and 8 genes.

reaction | equation | compartment | EC | gene rule | PMID
AICART: Phosphoribosylaminoimidazolecarboxamide Formyltransferase | 10-Formyltetrahydrofolate + 5-Amino-1-(5-Phospho-D-ribosyl)imidazole-4-carboxamide <=> 5-Formamido-1-(5-phospho-D-ribosyl)imidazole-4-carboxamide + 5,6,7,8-Tetrahydrofolate | cytosol | 2.1.2.3 | g.209880.CDS.669 and g.209880.CDS.669 | -
IMPC: IMP Cyclohydrolase | Water + IMP <=> 5-Formamido-1-(5-phospho-D-ribosyl)imidazole-4-carboxamide | cytosol | 2.1.2.3, 3.5.4.10 | g.209880.CDS.669 and g.209880.CDS.669 | -
GLUPRT: Glutamine Phosphoribosyldiphosphate Amidotransferase | L-glutamine + Water + 5-Phospho-alpha-D-ribose 1-diphosphate => L-glutamate + Diphosphate + 5-Phospho-beta-D-ribosylamine | cytosol | 2.4.2.14 | g.209880.CDS.833 | -
PRAGS: phosphoribosylglycinamide synthetase | ATP + Glycine + 5-Phospho-beta-D-ribosylamine => ADP + N1-(5-Phospho-D-ribosyl)glycinamide + proton + hydrogenphosphate | cytosol | 6.3.4.13 | g.209880.CDS.922 | -
GARFTi: phosphoribosylglycinamide formyltransferase, irreversible | 10-Formyltetrahydrofolate + N1-(5-Phospho-D-ribosyl)glycinamide => N2-Formyl-N1-(5-phospho-D-ribosyl)glycinamide + proton + 5,6,7,8-Tetrahydrofolate | cytosol | 2.1.2.2 | g.209880.CDS.924 or g.209880.CDS.924 | -
PRFGS: Phosphoribosylformylglycinamidine Synthase | ATP + N2-Formyl-N1-(5-phospho-D-ribosyl)glycinamide + L-glutamine + Water => ADP + 2-(Formamido)-N1-(5-phospho-D-ribosyl)acetamidine + L-glutamate + proton + hydrogenphosphate | cytosol | 6.3.5.3 | g.209880.CDS.540 and unknown gene and g.209880.CDS.540 | -
PRAIS: phosphoribosylaminoimidazole synthase | ATP + 2-(Formamido)-N1-(5-phospho-D-ribosyl)acetamidine => ADP + 5-amino-1-(5-phospho-D-ribosyl)imidazole + 2 proton + hydrogenphosphate | cytosol | 6.3.3.1 | g.209880.CDS.88 or g.209880.CDS.88 | -
AIRC4: Phosphoribosylaminoimidazole carboxylase | 5-amino-1-(5-phospho-D-ribosyl)imidazole + ATP + Bicarbonate => 5-amino-1-(5-phospho-D-ribosyl)imidazole-4-carboxylate + ADP + proton + hydrogenphosphate | cytosol | 4.1.1.21 | unknown gene and g.209880.CDS.144 | -
PRASCSi: phosphoribosylaminoimidazolesuccinocarboxamide synthase | 5-amino-1-(5-phospho-D-ribosyl)imidazole-4-carboxylate + L-aspartate + ATP => (S)-2-[5-Amino-1-(5-phospho-D-ribosyl)imidazole-4-carboxamido]succinate + ADP + proton + hydrogenphosphate | cytosol | 6.3.2.6 | g.209880.CDS.21 or g.209880.CDS.88 | -